Organism: Propionispora hippei DSM 15287. Proteins placed by automatic annotation (unreviewed entries).

Member: 6-carboxytetrahydropterin synthase (EC 4.1.2.50). Genes: SAMN02745170_00300 (A0A1M6AV12)
  7,8-dihydroneopterin 3'-triphosphate + H2O = 6-carboxy-5,6,7,8-tetrahydropterin + triphosphate + acetaldehyde + 2 H(+) [RHEA:27966]
Member: 7-carboxy-7-deazaguanine synthase (EC 4.3.99.3). Genes: queE (SAMN02745170_00301, A0A1M6AV42)
  6-carboxy-5,6,7,8-tetrahydropterin + H(+) = 7-carboxy-7-carbaguanine + NH4(+) [RHEA:27974]
Member: 7-cyano-7-deazaguanine synthase (EC 6.3.4.20). Genes: queC (SAMN02745170_00042, A0A1M6A6I0)
  7-carboxy-7-carbaguanine + NH4(+) + 2 ATP = 7-cyano-7-carbaguanine + 2 AMP + 2 diphosphate + 2 H(+) [RHEA:27982]

Pathway: 7-cyano-7-deazaguanine biosynthesis (purine metabolism) in Propionispora hippei DSM 15287.
